Enterobactin biosynthesis in Gemmobacter aquatilis

Class: Siderophore biosynthesis. Proteins placed by automatic annotation (unreviewed entries).

Member. Genes: SAMN04488103_108108 (A0A1H8JVF3)
  apo-[peptidyl-carrier protein] + CoA = holo-[peptidyl-carrier protein] + adenosine 3',5'-bisphosphate + H(+) [RHEA:46228]
  apo-[aryl-carrier protein] + CoA = holo-[aryl-carrier protein] + adenosine 3',5'-bisphosphate + H(+) [RHEA:48404]
